EMBL GEMs Mycobacterium fragae DSM 45731: TCA cycle
Organism: Mycobacterium fragae DSM 45731
4 reactions and 6 genes.
The model file names no subsystems; reactions are grouped by the subsystem or pathway that their identifiers have in BiGG, VMH, KEGG or MetaCyc, so a group may be only a fragment of its pathway.

1. 2-oxoglutarate synthase (rev) (OOR3r), EC 1.2.7.3
   2-Oxoglutarate + CoA + H+ + Oxidized ferredoxin -> CO2 + Succinyl-CoA + Reduced ferredoxin  (cytosol)

2. Pyruvate carboxylase (PC), EC 6.4.1.1
   ATP + Bicarbonate + Pyruvate -> ADP + H+ + Oxaloacetate + Phosphate  (cytosol)
   Genes: WP_085196163.1 or WP_085196293.1 or WP_085196541.1

3. Pyruvate dehydrogenase (dihydrolipoamide dehydrogenase) reversible (PDHcr), EC 1.8.1.4
   NAD+ + Dihydrolipoamide -> H+ + NADH + Lipoamide  (cytosol)
   Genes: WP_085198090.1 or (WP_085198571.1 and WP_085198880.1)

4. Oxoglutarate dehydrogenase (lipoamide) (AKGDa), EC 1.2.4.2
   2-Oxoglutarate + H+ + Lipoamide <-> CO2 + S Succinyldihydrolipoamide  (cytosol)

Genes: WP_085196163.1, WP_085196293.1, WP_085196541.1, WP_085198090.1, WP_085198571.1, WP_085198880.1